# Multi-process regulation > circadian clock system > evening element regulation > clock factor (REVEILLE)

Organism: Citrus clementina
Source: MapMan bin assignment (PLAZA 5.0)

Genes assigned to this bin (3):
- LOC18032158 (protein REVEILLE 6)
- LOC18038517 (protein REVEILLE 8)
- LOC18048245 (protein REVEILLE 3)

Identifier: 27.1.6.2
Parent bin: Multi-process regulation > circadian clock system > evening element regulation
